Organism: Vandammella animalimorsus. Proteins placed by automatic annotation (unreviewed entries).

Member: D-alanine--D-alanine ligase (EC 6.3.2.4). Genes: ddl (CK625_07240, A0A2A2AI08)
  2 D-alanine + ATP = D-alanyl-D-alanine + ADP + phosphate + H(+) [RHEA:11224]
Member: UDP-N-acetylmuramate dehydrogenase (EC 1.3.1.98). Genes: murB (CK625_11420, A0A2A2ARE7)
  UDP-N-acetyl-alpha-D-muramate + NADP(+) = UDP-N-acetyl-3-O-(1-carboxyvinyl)-alpha-D-glucosamine + NADPH + H(+) [RHEA:12248]
Member: glutamate racemase (EC 5.1.1.3). Genes: murI (CK625_10360, A0A2A2AFY1)
  L-glutamate = D-glutamate [RHEA:12813]
Member: UDP-N-acetylmuramoyl-L-alanine--D-glutamate ligase (EC 6.3.2.9). Genes: murD (CK625_07260, A0A2A2AI48)
  UDP-N-acetyl-alpha-D-muramoyl-L-alanine + D-glutamate + ATP = UDP-N-acetyl-alpha-D-muramoyl-L-alanyl-D-glutamate + ADP + phosphate + H(+) [RHEA:16429]
Member: UDP-N-acetylglucosamine 1-carboxyvinyltransferase (EC 2.5.1.7). Genes: murA (CK625_06395, A0A2A2AI13)
  phosphoenolpyruvate + UDP-N-acetyl-alpha-D-glucosamine = UDP-N-acetyl-3-O-(1-carboxyvinyl)-alpha-D-glucosamine + phosphate [RHEA:18681]
Member: UDP-N-acetylmuramate--L-alanine ligase (EC 6.3.2.8). Genes: murC (CK625_07245, A0A2A2AMF9)
  UDP-N-acetyl-alpha-D-muramate + L-alanine + ATP = UDP-N-acetyl-alpha-D-muramoyl-L-alanine + ADP + phosphate + H(+) [RHEA:23372]
Member: UDP-N-acetylmuramoyl-L-alanyl-D-glutamate--2,6-diaminopimelate ligase (EC 6.3.2.13). Genes: murE (CK625_07275, A0A2A2AI02)
  UDP-N-acetyl-alpha-D-muramoyl-L-alanyl-D-glutamate + meso-2,6-diaminopimelate + ATP = UDP-N-acetyl-alpha-D-muramoyl-L-alanyl-gamma-D-glutamyl-meso-2,6-diaminopimelate + ADP + phosphate + H(+) [RHEA:23676]
Member: peptidoglycan glycosyltransferase (EC 2.4.99.28). Genes: mrdB (CK625_12810, A0A2A2A9J7), mtgA (CK625_09595, A0A2A2AE23), ftsW (CK625_07255, A0A2A2AI30), pbpC (CK625_06705, A0A2A2AID2), CK625_04105 (A0A2A2AJ98)
  [GlcNAc-(1->4)-Mur2Ac(oyl-L-Ala-gamma-D-Glu-L-Lys-D-Ala-D-Ala)](n)-di-trans,octa-cis-undecaprenyl diphosphate + beta-D-GlcNAc-(1->4)-Mur2Ac(oyl-L-Ala-gamma-D-Glu-L-Lys-D-Ala-D-Ala)-di-trans,octa-cis-undecaprenyl diphosphate = [GlcNAc-(1->4)-Mur2Ac(oyl-L-Ala-gamma-D-Glu-L-Lys-D-Ala-D-Ala)](n+1)-di-trans,octa-cis-undecaprenyl diphosphate + di-trans,octa-cis-undecaprenyl diphosphate + H(+) [RHEA:23708]
Member: UDP-N-acetylmuramoyl-tripeptide--D-alanyl-D-alanine ligase (EC 6.3.2.10). Genes: murF (CK625_07270, A0A2A2AHZ9)
  D-alanyl-D-alanine + UDP-N-acetyl-alpha-D-muramoyl-L-alanyl-gamma-D-glutamyl-meso-2,6-diaminopimelate + ATP = UDP-N-acetyl-alpha-D-muramoyl-L-alanyl-gamma-D-glutamyl-meso-2,6-diaminopimeloyl-D-alanyl-D-alanine + ADP + phosphate + H(+) [RHEA:28374]
Member: phospho-N-acetylmuramoyl-pentapeptide-transferase (EC 2.7.8.13). Genes: mraY (CK625_07265, A0A2A2AI45)
  UDP-N-acetyl-alpha-D-muramoyl-L-alanyl-gamma-D-glutamyl-meso-2,6-diaminopimeloyl-D-alanyl-D-alanine + di-trans,octa-cis-undecaprenyl phosphate = di-trans,octa-cis-undecaprenyl diphospho-N-acetyl-alpha-D-muramoyl-L-alanyl-D-glutamyl-meso-2,6-diaminopimeloyl-D-alanyl-D-alanine + UMP [RHEA:28386]
Member: undecaprenyldiphospho-muramoylpentapeptide beta-N-acetylglucosaminyltransferase (EC 2.4.1.227). Genes: murG (CK625_07250, A0A2A2AFP0)
  di-trans,octa-cis-undecaprenyl diphospho-N-acetyl-alpha-D-muramoyl-L-alanyl-D-glutamyl-meso-2,6-diaminopimeloyl-D-alanyl-D-alanine + UDP-N-acetyl-alpha-D-glucosamine = di-trans,octa-cis-undecaprenyl diphospho-[N-acetyl-alpha-D-glucosaminyl-(1->4)]-N-acetyl-alpha-D-muramoyl-L-alanyl-D-glutamyl-meso-2,6-diaminopimeloyl-D-alanyl-D-alanine + UDP + H(+) [RHEA:31227]
Other members. Genes: CK625_10930 (A0A2A2AFC9), ftsI (CK625_07280, A0A2A2AFP4), mrdA (CK625_10800, A0A2A2AFP7), mviN (CK625_00420, A0A2A2ALT3)

Pathway: peptidoglycan biosynthesis (cell wall biogenesis) in Vandammella animalimorsus.
